# Photosynthesis > photophosphorylation > photosystem II > repair and reassembly cycle > protease (FtsH2/8)

Organism: Dioscorea dumetorum
Source: MapMan bin assignment (PLAZA 5.0)

Genes assigned to this bin (3):
- DDU527G0009
- DDU274G0377
- DDU681G0017

Identifier: 1.1.1.4.2
Parent bin: Photosynthesis > photophosphorylation > photosystem II > repair and reassembly cycle
